One subsystem of EMBL GEMs Acidihalobacter prosperus V6, a genome-scale metabolic model of Acidihalobacter prosperus V6: 121 reactions and 19 genes.
The model file names no subsystems; reactions are grouped by the subsystem or pathway that their identifiers have in BiGG, VMH, KEGG or MetaCyc, so a group may be only a fragment of its pathway.

reaction | equation | compartment | EC | gene rule | PMID
Acyl-(acyl carrier protein):phosphate acyltransferase (C12:0) | Dodecanoyl-ACP (n-C12:0ACP) + H+ + Phosphate -> Acyl carrier protein + Dodecanoly-phosphate (n-C12:0) | cytosol | - | WP_070072640.1 or (WP_038086394.1 and WP_070072640.1) | -
Acyl-phosphate:glycerol-3-phosphate acyltransferase (C12:0) | Dodecanoly-phosphate (n-C12:0) + Glycerol 3-phosphate -> 1-dodecanoyl-sn-glycerol 3-phosphate + H+ + Phosphate | cytosol | - | WP_070073676.1 | -
1-tetradecanoyl-sn-glycerol 3-phosphate O-acyltransferase (n-C12:0) | 1-dodecanoyl-sn-glycerol 3-phosphate + Dodecanoyl-ACP (n-C12:0ACP) -> Acyl carrier protein + 1,2-didodecanoyl-sn-glycerol 3-phosphate | cytosol | 2.3.1.51 | WP_070071473.1 or WP_070071900.1 | -
CDP-diacylglycerol synthetase (n-C12:0) | CTP + H+ + 1,2-didodecanoyl-sn-glycerol 3-phosphate -> CDP-1,2-didodecanoylglycerol + Diphosphate | cytosol | 2.7.7.41 | WP_070072311.1 | -
Phosphatidylglycerol synthase (n-C12:0) | CDP-1,2-didodecanoylglycerol + Glycerol 3-phosphate -> CMP + H+ + Phosphatidylglycerophosphate (didodecanoyl, n-C12:0) | cytosol | 2.7.8.5 | WP_070072636.1 | -
Phosphatidylglycerol phosphate phosphatase (n-C14:0) | H2O + Phosphatidylglycerophosphate (didodecanoyl, n-C12:0) -> Phosphatidylglycerol (didodecanoyl, n-C12:0) + Phosphate | cytosol | 3.1.3.27 | WP_070072073.1 | -
Phosphatidylserine syntase (n-C12:0) | CDP-1,2-didodecanoylglycerol + L-Serine -> CMP + H+ + Phosphatidylserine (didodecanoyl, n-C12:0) | cytosol | 2.7.8.8 | WP_070072280.1 | -
Phosphatidylserine decarboxylase (n-C12:0) | H+ + Phosphatidylserine (didodecanoyl, n-C12:0) -> CO2 + Phosphatidylethanolamine (didodecanoyl, n-C12:0) | cytosol | 4.1.1.65 | WP_070072279.1 or WP_070072794.1 | -
Acylphosphatase (C12:0) | Dodecanoly-phosphate (n-C12:0) + H2O -> Dodecanoate (n-C12:0) + 2 H+ + Phosphate | cytosol | - | WP_070073075.1 | -
Acyl-(acyl carrier protein):phosphate acyltransferase (C14:0) | H+ + Myristoyl-ACP (n-C14:0ACP) + Phosphate -> Acyl carrier protein + Tetradecanoyl-phosphate (n-C14:0) | cytosol | - | WP_070072640.1 or (WP_038086394.1 and WP_070072640.1) | -
Acyl-phosphate:glycerol-3-phosphate acyltransferase (C14:0) | Glycerol 3-phosphate + Tetradecanoyl-phosphate (n-C14:0) -> 1-tetradecanoyl-sn-glycerol 3-phosphate + H+ + Phosphate | cytosol | - | WP_070073676.1 | -
1-tetradecanoyl-sn-glycerol 3-phosphate O-acyltransferase (n-C14:0) | 1-tetradecanoyl-sn-glycerol 3-phosphate + Myristoyl-ACP (n-C14:0ACP) -> Acyl carrier protein + 1,2-ditetradecanoyl-sn-glycerol 3-phosphate | cytosol | 2.3.1.51 | WP_070071473.1 or WP_070071900.1 | -
CDP-diacylglycerol synthetase (n-C14:0) | CTP + H+ + 1,2-ditetradecanoyl-sn-glycerol 3-phosphate -> CDP-1,2-ditetradecanoylglycerol + Diphosphate | cytosol | 2.7.7.41 | WP_070072311.1 | -
Phosphatidylglycerol synthase (n-C14:0) | CDP-1,2-ditetradecanoylglycerol + Glycerol 3-phosphate -> CMP + H+ + Phosphatidylglycerophosphate (ditetradecanoyl, n-C14:0) | cytosol | - | WP_070072636.1 | -
Phosphatidylglycerol phosphate phosphatase (n-C14:0) | H2O + Phosphatidylglycerophosphate (ditetradecanoyl, n-C14:0) -> Phosphatidylglycerol (ditetradecanoyl, n-C14:0) + Phosphate | cytosol | - | WP_070072073.1 | -
Phosphatidylserine syntase (n-C14:0) | CDP-1,2-ditetradecanoylglycerol + L-Serine -> CMP + H+ + Phosphatidylserine (ditetradecanoyl, n-C14:0) | cytosol | - | - | -
Phosphatidylserine decarboxylase (n-C14:0) | H+ + Phosphatidylserine (ditetradecanoyl, n-C14:0) -> CO2 + Phosphatidylethanolamine (ditetradecanoyl, n-C14:0) | cytosol | - | WP_070072279.1 | -
Phosphatidate phosphatase (n-C14:0) | H2O + 1,2-ditetradecanoyl-sn-glycerol 3-phosphate -> 1,2-Diacyl-sn-glycerol (ditetradecanoyl, n-C14:0) + Phosphate | cytosol | - | - | -
Diacylglycerol kinase (n-C14:0) | 1,2-Diacyl-sn-glycerol (ditetradecanoyl, n-C14:0) + ATP -> ADP + H+ + 1,2-ditetradecanoyl-sn-glycerol 3-phosphate | cytosol | - | WP_070071890.1 or WP_083251018.1 | -
Acylphosphatase (C14:0) | H2O + Tetradecanoyl-phosphate (n-C14:0) -> 2 H+ + Phosphate + Tetradecanoate (n-C14:0) | cytosol | - | WP_070073075.1 | -
Acyl-(acyl carrier protein):phosphate acyltransferase (C14:1) | H+ + Phosphate + Cis-tetradec-7-enoyl-[acyl-carrier protein] (n-C14:1) -> Acyl carrier protein + Tetradecanoyl-phosphate (n-C14:1) | cytosol | - | WP_070072640.1 or (WP_038086394.1 and WP_070072640.1) | -
Acyl-phosphate:glycerol-3-phosphate acyltransferase (C14:1) | Glycerol 3-phosphate + Tetradecanoyl-phosphate (n-C14:1) -> 1-tetradec-7-enoyl-sn-glycerol 3-phosphate + H+ + Phosphate | cytosol | - | WP_070073676.1 | -
1-tetradec-7-enoyl-sn-glycerol 3-phosphate O-acyltransferase (n-C14:1) | 1-tetradec-7-enoyl-sn-glycerol 3-phosphate + Cis-tetradec-7-enoyl-[acyl-carrier protein] (n-C14:1) -> Acyl carrier protein + 1,2-ditetradec-7-enoyl-sn-glycerol 3-phosphate | cytosol | 2.3.1.51 | WP_070071473.1 or WP_070071900.1 | -
CDP-diacylglycerol synthetase (n-C14:1) | CTP + H+ + 1,2-ditetradec-7-enoyl-sn-glycerol 3-phosphate -> CDP-1,2-ditetradec-7-enoylglycerol + Diphosphate | cytosol | 2.7.7.41 | WP_070072311.1 | -
Phosphatidylglycerol synthase (n-C14:1) | CDP-1,2-ditetradec-7-enoylglycerol + Glycerol 3-phosphate -> CMP + H+ + Phosphatidylglycerophosphate (ditetradec-7-enoyl, n-C14:1) | cytosol | - | WP_070072636.1 | -
Phosphatidylglycerol phosphate phosphatase (n-C14:1) | H2O + Phosphatidylglycerophosphate (ditetradec-7-enoyl, n-C14:1) -> Phosphatidylglycerol (ditetradec-7-enoyl, n-C14:1) + Phosphate | cytosol | - | WP_070072073.1 | -
Acylphosphatase (C14:1) | H2O + Tetradecanoyl-phosphate (n-C14:1) -> 2 H+ + Phosphate + Tetradecenoate (n-C14:1) | cytosol | - | WP_070073075.1 | -
2-acyl-glycerophospho-ethanolamine acyltransferase (n-C14:1) | 2-Acyl-sn-glycero-3-phosphoethanolamine (n-C14:1) + ATP + Tetradecenoate (n-C14:1) -> AMP + Phosphatidylethanolamine (ditetradec-7-enoyl, n-C14:1) + Diphosphate | cytosol | - | WP_070073791.1 | -
Acyl-(acyl carrier protein):phosphate acyltransferase (C16:0) | H+ + Palmitoyl-ACP (n-C16:0ACP) + Phosphate -> Acyl carrier protein + Hexadecanoyl-phosphate (n-C16:0) | cytosol | - | WP_070072640.1 or (WP_038086394.1 and WP_070072640.1) | -
Acyl-phosphate:glycerol-3-phosphate acyltransferase (C16:0) | Glycerol 3-phosphate + Hexadecanoyl-phosphate (n-C16:0) -> 1-hexadecanoyl-sn-glycerol 3-phosphate + H+ + Phosphate | cytosol | - | WP_070073676.1 | -
1-hexadecanoyl-sn-glycerol 3-phosphate O-acyltransferase (n-C16:0) | 1-hexadecanoyl-sn-glycerol 3-phosphate + Palmitoyl-ACP (n-C16:0ACP) -> Acyl carrier protein + 1,2-dihexadecanoyl-sn-glycerol 3-phosphate | cytosol | 2.3.1.51 | WP_070071473.1 or WP_070071900.1 | -
CDP-diacylglycerol synthetase (n-C16:0) | CTP + H+ + 1,2-dihexadecanoyl-sn-glycerol 3-phosphate -> CDP-1,2-dihexadecanoylglycerol + Diphosphate | cytosol | 2.7.7.41 | WP_070072311.1 | -
Phosphatidylglycerol synthase (n-C16:0) | CDP-1,2-dihexadecanoylglycerol + Glycerol 3-phosphate -> CMP + H+ + Phosphatidylglycerophosphate (dihexadecanoyl, n-C16:0) | cytosol | 2.7.8.5 | WP_070072636.1 | -
Phosphatidylglycerol phosphate phosphatase (n-C16:0) | H2O + Phosphatidylglycerophosphate (dihexadecanoyl, n-C16:0) -> Phosphatidylglycerol (dihexadecanoyl, n-C16:0) + Phosphate | cytosol | 3.1.3.27 | WP_070072073.1 | -
Phosphatidylserine syntase (n-C16:0) | CDP-1,2-dihexadecanoylglycerol + L-Serine -> CMP + H+ + Phosphatidylserine (dihexadecanoyl, n-C16:0) | cytosol | 2.7.8.8 | WP_070072280.1 | -
Phosphatidylserine decarboxylase (n-C16:0) | H+ + Phosphatidylserine (dihexadecanoyl, n-C16:0) -> CO2 + Phosphatidylethanolamine (dihexadecanoyl, n-C16:0) | cytosol | 4.1.1.65 | WP_070072279.1 or WP_070072794.1 | -
Phosphatidate phosphatase (n-C16:0) | H2O + 1,2-dihexadecanoyl-sn-glycerol 3-phosphate -> 1,2-Diacyl-sn-glycerol (dihexadecanoyl, n-C16:0) + Phosphate | cytosol | 3.1.3.4 | - | -
Diacylglycerol kinase (n-C16:0) | 1,2-Diacyl-sn-glycerol (dihexadecanoyl, n-C16:0) + ATP -> ADP + H+ + 1,2-dihexadecanoyl-sn-glycerol 3-phosphate | cytosol | 2.7.1.107 | WP_070071890.1 or WP_083251018.1 | -
Acylphosphatase (C16:0) | H2O + Hexadecanoyl-phosphate (n-C16:0) -> 2 H+ + Hexadecanoate (n-C16:0) + Phosphate | cytosol | - | WP_070073075.1 | -
2-acyl-glycerophospho-ethanolamine acyltransferase (n-C16:0) | 2-Acyl-sn-glycero-3-phosphoethanolamine (n-C16:0) + ATP + Hexadecanoate (n-C16:0) -> AMP + Phosphatidylethanolamine (dihexadecanoyl, n-C16:0) + Diphosphate | cytosol | 2.3.1.40 | WP_070073791.1 | -
Acyl-(acyl carrier protein):phosphate acyltransferase (C16:1) | H+ + Cis-hexadec-9-enoyl-[acyl-carrier protein] (n-C16:1) + Phosphate -> Acyl carrier protein + Hexadecanoyl-phosphate (n-C16:1) | cytosol | - | WP_070072640.1 or (WP_038086394.1 and WP_070072640.1) | -
Acyl-phosphate:glycerol-3-phosphate acyltransferase (C16:1) | Glycerol 3-phosphate + Hexadecanoyl-phosphate (n-C16:1) -> 1-hexadec-9-enoyl-sn-glycerol 3-phosphate + H+ + Phosphate | cytosol | - | WP_070073676.1 | -
1-hexadec-7-enoyl-sn-glycerol 3-phosphate O-acyltransferase (n-C16:1) | 1-hexadec-9-enoyl-sn-glycerol 3-phosphate + Cis-hexadec-9-enoyl-[acyl-carrier protein] (n-C16:1) -> Acyl carrier protein + 1,2-dihexadec-9-enoyl-sn-glycerol 3-phosphate | cytosol | 2.3.1.51 | WP_070071473.1 or WP_070071900.1 | -
CDP-diacylglycerol synthetase (n-C16:1) | CTP + H+ + 1,2-dihexadec-9-enoyl-sn-glycerol 3-phosphate -> CDP-1,2-dihexadec-9-enoylglycerol + Diphosphate | cytosol | 2.7.7.41 | WP_070072311.1 | -
Phosphatidylglycerol synthase (n-C16:1) | CDP-1,2-dihexadec-9-enoylglycerol + Glycerol 3-phosphate -> CMP + H+ + Phosphatidylglycerophosphate (dihexadec-9-enoyl, n-C16:1) | cytosol | 2.7.8.5 | WP_070072636.1 | -
Phosphatidylglycerol phosphate phosphatase (n-C16:1) | H2O + Phosphatidylglycerophosphate (dihexadec-9-enoyl, n-C16:1) -> Phosphatidylglycerol (dihexadec-9-enoyl, n-C16:1) + Phosphate | cytosol | 3.1.3.27 | WP_070072073.1 | -
Phosphatidylserine syntase (n-C16:1) | CDP-1,2-dihexadec-9-enoylglycerol + L-Serine -> CMP + H+ + Phosphatidylserine (dihexadec-9-enoyl, n-C16:1) | cytosol | 2.7.8.8 | WP_070072280.1 | -
Phosphatidylserine decarboxylase (n-C16:1) | H+ + Phosphatidylserine (dihexadec-9-enoyl, n-C16:1) -> CO2 + Phosphatidylethanolamine (dihexadec-9enoyl, n-C16:1) | cytosol | 4.1.1.65 | WP_070072279.1 or WP_070072794.1 | -
Acylphosphatase (C16:1) | H2O + Hexadecanoyl-phosphate (n-C16:1) -> 2 H+ + Hexadecenoate (n-C16:1) + Phosphate | cytosol | - | WP_070073075.1 | -
Acyl-(acyl carrier protein):phosphate acyltransferase (C18:0) | H+ + Octadecanoyl-ACP (n-C18:0ACP) + Phosphate -> Acyl carrier protein + Octadecanoyl-phosphate (n-C18:0) | cytosol | - | WP_070072640.1 or (WP_038086394.1 and WP_070072640.1) | -
Acyl-phosphate:glycerol-3-phosphate acyltransferase (C18:0) | Glycerol 3-phosphate + Octadecanoyl-phosphate (n-C18:0) -> 1-octadecanoyl-sn-glycerol 3-phosphate + H+ + Phosphate | cytosol | - | WP_070073676.1 | -
1-octadecanoyl-sn-glycerol 3-phosphate O-acyltransferase (n-C18:0) | 1-octadecanoyl-sn-glycerol 3-phosphate + Octadecanoyl-ACP (n-C18:0ACP) -> Acyl carrier protein + 1,2-dioctadecanoyl-sn-glycerol 3-phosphate | cytosol | 2.3.1.51 | WP_070071473.1 or WP_070071900.1 | -
CDP-diacylglycerol synthetase (n-C18:0) | CTP + H+ + 1,2-dioctadecanoyl-sn-glycerol 3-phosphate -> CDP-1,2-dioctadecanoylglycerol + Diphosphate | cytosol | 2.7.7.41 | WP_070072311.1 | -
Phosphatidylglycerol synthase (n-C18:0) | CDP-1,2-dioctadecanoylglycerol + Glycerol 3-phosphate -> CMP + H+ + Phosphatidylglycerophosphate (dioctadecanoyl, n-C18:0) | cytosol | 2.7.8.5 | WP_070072636.1 | -
Phosphatidylglycerol phosphate phosphatase (n-C18:0) | H2O + Phosphatidylglycerophosphate (dioctadecanoyl, n-C18:0) -> Phosphatidylglycerol (dioctadecanoyl, n-C18:0) + Phosphate | cytosol | 3.1.3.27 | WP_070072073.1 | -
Phosphatidylserine syntase (n-C18:0) | CDP-1,2-dioctadecanoylglycerol + L-Serine -> CMP + H+ + Phosphatidylserine (dioctadecanoyl, n-C18:0) | cytosol | 2.7.8.8 | WP_070072280.1 | -
Phosphatidylserine decarboxylase (n-C18:0) | H+ + Phosphatidylserine (dioctadecanoyl, n-C18:0) -> CO2 + Phosphatidylethanolamine (dioctadecanoyl, n-C18:0) | cytosol | 4.1.1.65 | WP_070072279.1 or WP_070072794.1 | -
Phosphatidate phosphatase (n-C18:0) | H2O + 1,2-dioctadecanoyl-sn-glycerol 3-phosphate -> 1,2-Diacyl-sn-glycerol (dioctadecanoyl, n-C18:0) + Phosphate | cytosol | - | - | -
Diacylglycerol kinase (n-C18:0) | 1,2-Diacyl-sn-glycerol (dioctadecanoyl, n-C18:0) + ATP -> ADP + H+ + 1,2-dioctadecanoyl-sn-glycerol 3-phosphate | cytosol | - | WP_070071890.1 or WP_083251018.1 | -
Acylphosphatase (C18:0) | H2O + Octadecanoyl-phosphate (n-C18:0) -> 2 H+ + Octadecanoate (n-C18:0) + Phosphate | cytosol | - | WP_070073075.1 | -
2-acyl-glycerophospho-ethanolamine acyltransferase (n-C18:0) | 2-Acyl-sn-glycero-3-phosphoethanolamine (n-C18:0) + ATP + Octadecanoate (n-C18:0) -> AMP + Phosphatidylethanolamine (dioctadecanoyl, n-C18:0) + Diphosphate | cytosol | 2.3.1.40 | WP_070073791.1 | -
Acyl-(acyl carrier protein):phosphate acyltransferase (C18:1) | H+ + Cis-octadec-11-enoyl-[acyl-carrier protein] (n-C18:1) + Phosphate -> Acyl carrier protein + Octadecanoyl-phosphate (n-C18:1) | cytosol | - | WP_070072640.1 or (WP_038086394.1 and WP_070072640.1) | -
Acyl-phosphate:glycerol-3-phosphate acyltransferase (C18:1) | Glycerol 3-phosphate + Octadecanoyl-phosphate (n-C18:1) -> 1-octadec-11-enoyl-sn-glycerol 3-phosphate + H+ + Phosphate | cytosol | - | WP_070073676.1 | -
1-octadec-7-enoyl-sn-glycerol 3-phosphate O-acyltransferase (n-C18:1) | 1-octadec-11-enoyl-sn-glycerol 3-phosphate + Cis-octadec-11-enoyl-[acyl-carrier protein] (n-C18:1) -> Acyl carrier protein + 1,2-dioctadec-11-enoyl-sn-glycerol 3-phosphate | cytosol | 2.3.1.51 | WP_070071473.1 or WP_070071900.1 | -
CDP-diacylglycerol synthetase (n-C18:1) | CTP + H+ + 1,2-dioctadec-11-enoyl-sn-glycerol 3-phosphate -> CDP-1,2-dioctadec-11-enoylglycerol + Diphosphate | cytosol | 2.7.7.41 | WP_070072311.1 | -
Phosphatidylglycerol synthase (n-C18:1) | CDP-1,2-dioctadec-11-enoylglycerol + Glycerol 3-phosphate -> CMP + H+ + Phosphatidylglycerophosphate (dioctadec-11-enoyl, n-C18:1) | cytosol | 2.7.8.5 | WP_070072636.1 | -
Phosphatidylglycerol phosphate phosphatase (n-C18:1) | H2O + Phosphatidylglycerophosphate (dioctadec-11-enoyl, n-C18:1) -> Phosphatidylglycerol (dioctadec-11-enoyl, n-C18:1) + Phosphate | cytosol | 3.1.3.27 | WP_070072073.1 | -
Phosphatidylserine syntase (n-C18:1) | CDP-1,2-dioctadec-11-enoylglycerol + L-Serine -> CMP + H+ + Phosphatidylserine (dioctadec-11-enoyl, n-C18:1) | cytosol | 2.7.8.8 | WP_070072280.1 | -
Phosphatidylserine decarboxylase (n-C18:1) | H+ + Phosphatidylserine (dioctadec-11-enoyl, n-C18:1) -> CO2 + Phosphatidylethanolamine (dioctadec-11-enoyl, n-C18:1) | cytosol | 4.1.1.65 | WP_070072279.1 or WP_070072794.1 | -
Acylphosphatase (C18:1) | H2O + Octadecanoyl-phosphate (n-C18:1) -> 2 H+ + Octadecenoate (n-C18:1) + Phosphate | cytosol | - | WP_070073075.1 | -
Diacylglycerol kinase (n-C12:0) | 1,2-Diacyl-sn-glycerol (didodecanoyl, n-C12:0) + ATP -> ADP + H+ + 1,2-didodecanoyl-sn-glycerol 3-phosphate | cytosol | - | WP_070071890.1 or WP_083251018.1 | -
Glycerol-3-phosphate dehydrogenase (NADP) | Dihydroxyacetone phosphate + H+ + NADPH -> Glycerol 3-phosphate + NADP+ | cytosol | 1.1.1.94 | WP_070071461.1 | -
Phosphatidylglycerol phosphate phosphatase (periplasm, n-C14:0) | H2O + Phosphatidylglycerophosphate (didodecanoyl, n-C12:0) -> Phosphatidylglycerol (didodecanoyl, n-C12:0) + Phosphate | periplasm | 3.1.3.27 | WP_070072073.1 | -
Cardiolipin synthase (periplasmic, n-C12:0) | 2 Phosphatidylglycerol (didodecanoyl, n-C12:0) <-> Cardiolipin (tetradodecanoyl, n-C12:0) + Glycerol | periplasm | - | WP_070071612.1 or WP_083250851.1 | -
Cardiolipin hydrolase (periplasm, n-C12:0) | Cardiolipin (tetradodecanoyl, n-C12:0) + H2O -> H+ + 1,2-didodecanoyl-sn-glycerol 3-phosphate + Phosphatidylglycerol (didodecanoyl, n-C12:0) | periplasm | - | - | -
Phosphatidate phosphatase (periplasmic, n-C12:0) | H2O + 1,2-didodecanoyl-sn-glycerol 3-phosphate -> 1,2-Diacyl-sn-glycerol (didodecanoyl, n-C12:0) + Phosphate | periplasm | - | - | -
Phospholipase A2 (phosphatidate, n-C12:0) (periplasm) | H2O + 1,2-didodecanoyl-sn-glycerol 3-phosphate -> 1-dodecanoyl-sn-glycerol 3-phosphate + Dodecanoate (n-C12:0) + H+ | periplasm | 3.1.1.4 | - | -
Lysophospholipase L1 (2-acylglycerophosphotidate, n-C12:0) (periplasm) | 1-dodecanoyl-sn-glycerol 3-phosphate + H2O -> Dodecanoate (n-C12:0) + Glycerol 3-phosphate + H+ | periplasm | 3.1.1.5 | WP_070074016.1 | -
Cardiolipin synthase (periplasmic, n-C14:0) | 2 Phosphatidylglycerol (ditetradecanoyl, n-C14:0) <-> Cardiolipin (tetratetradecanoyl, n-C14:0) + Glycerol | periplasm | - | WP_070071612.1 or WP_083250851.1 | -
Cardiolipin hydrolase (periplasm, n-C14:0) | Cardiolipin (tetratetradecanoyl, n-C14:0) + H2O -> H+ + 1,2-ditetradecanoyl-sn-glycerol 3-phosphate + Phosphatidylglycerol (ditetradecanoyl, n-C14:0) | periplasm | - | - | -
Phospholipase A2 (phosphatidate, n-C14:0) (periplasm) | H2O + 1,2-ditetradecanoyl-sn-glycerol 3-phosphate -> 1-tetradecanoyl-sn-glycerol 3-phosphate + H+ + Tetradecanoate (n-C14:0) | periplasm | 3.1.1.4 | - | -
Lysophospholipase L1 (2-acylglycerophosphotidate, n-C14:0) (periplasm) | 1-tetradecanoyl-sn-glycerol 3-phosphate + H2O -> Glycerol 3-phosphate + H+ + Tetradecanoate (n-C14:0) | periplasm | 3.1.1.5 | WP_070074016.1 | -
Cardiolipin synthase (periplasmic, n-C14:1) | 2 Phosphatidylglycerol (ditetradec-7-enoyl, n-C14:1) <-> Cardiolipin (tetratetradec-7-enoyl, n-C14:1) + Glycerol | periplasm | - | WP_070071612.1 or WP_083250851.1 | -
Cardiolipin hydrolase (periplasm, n-C14:1) | Cardiolipin (tetratetradec-7-enoyl, n-C14:1) + H2O -> H+ + 1,2-ditetradec-7-enoyl-sn-glycerol 3-phosphate + Phosphatidylglycerol (ditetradec-7-enoyl, n-C14:1) | periplasm | - | - | -
Phospholipase A2 (phosphatidate, n-C14:1) (periplasm) | H2O + 1,2-ditetradec-7-enoyl-sn-glycerol 3-phosphate -> 1-tetradec-7-enoyl-sn-glycerol 3-phosphate + H+ + Tetradecenoate (n-C14:1) | periplasm | 3.1.1.4 | - | -
Lysophospholipase L1 (2-acylglycerophosphotidate, n-C14:1) (periplasm) | 1-tetradec-7-enoyl-sn-glycerol 3-phosphate + H2O -> Glycerol 3-phosphate + H+ + Tetradecenoate (n-C14:1) | periplasm | 3.1.1.5 | WP_070074016.1 | -
Cardiolipin synthase (periplasmic, n-C16:0) | 2 Phosphatidylglycerol (dihexadecanoyl, n-C16:0) <-> Cardiolipin (tetrahexadecanoyl, n-C16:0) + Glycerol | periplasm | - | WP_070071612.1 or WP_083250851.1 | -
Cardiolipin hydrolase (periplasm, n-C16:0) | Cardiolipin (tetrahexadecanoyl, n-C16:0) + H2O -> H+ + 1,2-dihexadecanoyl-sn-glycerol 3-phosphate + Phosphatidylglycerol (dihexadecanoyl, n-C16:0) | periplasm | - | - | -
Phospholipase A2 (phosphatidate, n-C16:0) (periplasm) | H2O + 1,2-dihexadecanoyl-sn-glycerol 3-phosphate -> 1-hexadecanoyl-sn-glycerol 3-phosphate + H+ + Hexadecanoate (n-C16:0) | periplasm | 3.1.1.4 | - | -
Lysophospholipase L1 (2-acylglycerophosphotidate, n-C16:0) (periplasm) | 1-hexadecanoyl-sn-glycerol 3-phosphate + H2O -> Glycerol 3-phosphate + H+ + Hexadecanoate (n-C16:0) | periplasm | 3.1.1.5 | WP_070074016.1 | -
Cardiolipin synthase (periplasmic, n-C16:1) | 2 Phosphatidylglycerol (dihexadec-9-enoyl, n-C16:1) <-> Cardiolipin (tetrahexadec-9-enoyl, n-C16:1) + Glycerol | periplasm | - | WP_070071612.1 or WP_083250851.1 | -
Cardiolipin hydrolase (periplasm, n-C16:1) | Cardiolipin (tetrahexadec-9-enoyl, n-C16:1) + H2O -> H+ + 1,2-dihexadec-9-enoyl-sn-glycerol 3-phosphate + Phosphatidylglycerol (dihexadec-9-enoyl, n-C16:1) | periplasm | - | - | -
Phospholipase A2 (phosphatidate, n-C16:1) (periplasm) | H2O + 1,2-dihexadec-9-enoyl-sn-glycerol 3-phosphate -> 1-hexadec-9-enoyl-sn-glycerol 3-phosphate + H+ + Hexadecenoate (n-C16:1) | periplasm | - | - | -
Lysophospholipase L1 (2-acylglycerophosphotidate, n-C16:1) (periplasm) | 1-hexadec-9-enoyl-sn-glycerol 3-phosphate + H2O -> Glycerol 3-phosphate + H+ + Hexadecenoate (n-C16:1) | periplasm | - | WP_070074016.1 | -
Cardiolipin synthase (periplasmic, n-C18:0) | 2 Phosphatidylglycerol (dioctadecanoyl, n-C18:0) <-> Cardiolipin (tetraoctadecanoyl, n-C18:0) + Glycerol | periplasm | - | WP_070071612.1 or WP_083250851.1 | -
Cardiolipin hydrolase (periplasm, n-C18:0) | Cardiolipin (tetraoctadecanoyl, n-C18:0) + H2O -> H+ + 1,2-dioctadecanoyl-sn-glycerol 3-phosphate + Phosphatidylglycerol (dioctadecanoyl, n-C18:0) | periplasm | - | - | -
Phospholipase A2 (phosphatidate, n-C18:0) (periplasm) | H2O + 1,2-dioctadecanoyl-sn-glycerol 3-phosphate -> 1-octadecanoyl-sn-glycerol 3-phosphate + H+ + Octadecanoate (n-C18:0) | periplasm | 3.1.1.4 | - | -
Lysophospholipase L1 (2-acylglycerophosphotidate, n-C18:0) (periplasm) | 1-octadecanoyl-sn-glycerol 3-phosphate + H2O -> Glycerol 3-phosphate + H+ + Octadecanoate (n-C18:0) | periplasm | 3.1.1.5 | WP_070074016.1 | -
Cardiolipin synthase (periplasmic, n-C18:1) | 2 Phosphatidylglycerol (dioctadec-11-enoyl, n-C18:1) <-> Cardiolipin (tetraoctadec-11-enoyl, n-C18:1) + Glycerol | periplasm | - | WP_070071612.1 or WP_083250851.1 | -
Cardiolipin hydrolase (periplasm, n-C18:1) | Cardiolipin (tetraoctadec-11-enoyl, n-C18:1) + H2O -> H+ + 1,2-dioctadec-11-enoyl-sn-glycerol 3-phosphate + Phosphatidylglycerol (dioctadec-11-enoyl, n-C18:1) | periplasm | - | - | -
Phospholipase A2 (phosphatidate, n-C18:1) (periplasm) | H2O + 1,2-dioctadec-11-enoyl-sn-glycerol 3-phosphate -> 1-octadec-11-enoyl-sn-glycerol 3-phosphate + H+ + Octadecenoate (n-C18:1) | periplasm | - | - | -
Lysophospholipase L1 (2-acylglycerophosphotidate, n-C18:1) (periplasm) | 1-octadec-11-enoyl-sn-glycerol 3-phosphate + H2O -> Glycerol 3-phosphate + H+ + Octadecenoate (n-C18:1) | periplasm | - | WP_070074016.1 | -
Phosphatidylglycerol phosphate phosphatase (periplasm, n-C14:0) | H2O + Phosphatidylglycerophosphate (ditetradecanoyl, n-C14:0) -> Phosphatidylglycerol (ditetradecanoyl, n-C14:0) + Phosphate | periplasm | - | WP_070072073.1 | -
Phosphatidylglycerol phosphate phosphatase (periplasm, n-C14:1) | H2O + Phosphatidylglycerophosphate (ditetradec-7-enoyl, n-C14:1) -> Phosphatidylglycerol (ditetradec-7-enoyl, n-C14:1) + Phosphate | periplasm | - | WP_070072073.1 | -
Phosphatidylglycerol phosphate phosphatase (periplasm, n-C16:0) | H2O + Phosphatidylglycerophosphate (dihexadecanoyl, n-C16:0) -> Phosphatidylglycerol (dihexadecanoyl, n-C16:0) + Phosphate | periplasm | 3.1.3.27 | WP_070072073.1 | -
Phosphatidylglycerol phosphate phosphatase (periplasm, n-C16:1) | H2O + Phosphatidylglycerophosphate (dihexadec-9-enoyl, n-C16:1) -> Phosphatidylglycerol (dihexadec-9-enoyl, n-C16:1) + Phosphate | periplasm | 3.1.3.27 | WP_070072073.1 | -
Phosphatidylglycerol phosphate phosphatase (periplasm, n-C18:0) | H2O + Phosphatidylglycerophosphate (dioctadecanoyl, n-C18:0) -> Phosphatidylglycerol (dioctadecanoyl, n-C18:0) + Phosphate | periplasm | 3.1.3.27 | WP_070072073.1 | -
Phosphatidylglycerol phosphate phosphatase (periplasm, n-C18:1) | H2O + Phosphatidylglycerophosphate (dioctadec-11-enoyl, n-C18:1) -> Phosphatidylglycerol (dioctadec-11-enoyl, n-C18:1) + Phosphate | periplasm | 3.1.3.27 | WP_070072073.1 | -
Phospholipase A1 (phosphatidylethanolamine, n-C14:1) (periplasm) | H2O + Phosphatidylethanolamine (ditetradec-7-enoyl, n-C14:1) -> 2-Acyl-sn-glycero-3-phosphoethanolamine (n-C14:1) + H+ + Tetradecenoate (n-C14:1) | periplasm | - | - | -
Phospholipase A2 (phosphatidylethanolamine, n-C12:0) (periplasm) | H2O + Phosphatidylethanolamine (didodecanoyl, n-C12:0) -> 1-Acyl-sn-glycero-3-phosphoethanolamine (n-C12:0) + Dodecanoate (n-C12:0) + H+ | periplasm | - | - | -
Lysophospholipase L1 (2-acylglycerophosphoethanolamine, n-C12:0) (periplasm) | 1-Acyl-sn-glycero-3-phosphoethanolamine (n-C12:0) + H2O -> Dodecanoate (n-C12:0) + Sn-Glycero-3-phosphoethanolamine + H+ | periplasm | - | WP_070074016.1 | -
Phospholipase A2 (phosphatidylethanolamine, n-C14:0) (periplasm) | H2O + Phosphatidylethanolamine (ditetradecanoyl, n-C14:0) -> 1-Acyl-sn-glycero-3-phosphoethanolamine (n-C14:0) + H+ + Tetradecanoate (n-C14:0) | periplasm | - | - | -
Lysophospholipase L1 (2-acylglycerophosphoethanolamine, n-C14:0) (periplasm) | 1-Acyl-sn-glycero-3-phosphoethanolamine (n-C14:0) + H2O -> Sn-Glycero-3-phosphoethanolamine + H+ + Tetradecanoate (n-C14:0) | periplasm | - | WP_070074016.1 | -
Phospholipase A2 (phosphatidylethanolamine, n-C16:0) (periplasm) | H2O + Phosphatidylethanolamine (dihexadecanoyl, n-C16:0) -> 1-Acyl-sn-glycero-3-phosphoethanolamine (n-C16:0) + H+ + Hexadecanoate (n-C16:0) | periplasm | - | - | -
Lysophospholipase L1 (2-acylglycerophosphoethanolamine, n-C16:0) (periplasm) | 1-Acyl-sn-glycero-3-phosphoethanolamine (n-C16:0) + H2O -> Sn-Glycero-3-phosphoethanolamine + H+ + Hexadecanoate (n-C16:0) | periplasm | - | WP_070074016.1 | -
Phospholipase A2 (phosphatidylethanolamine, n-C16:1) (periplasm) | H2O + Phosphatidylethanolamine (dihexadec-9enoyl, n-C16:1) -> 1-Acyl-sn-glycero-3-phosphoethanolamine (n-C16:1) + H+ + Hexadecenoate (n-C16:1) | periplasm | - | - | -
Lysophospholipase L1 (2-acylglycerophosphoethanolamine, n-C16:1) (periplasm) | 1-Acyl-sn-glycero-3-phosphoethanolamine (n-C16:1) + H2O -> Sn-Glycero-3-phosphoethanolamine + H+ + Hexadecenoate (n-C16:1) | periplasm | - | WP_070074016.1 | -
Phospholipase A2 (phosphatidylethanolamine, n-C18:0) (periplasm) | H2O + Phosphatidylethanolamine (dioctadecanoyl, n-C18:0) -> 1-Acyl-sn-glycero-3-phosphoethanolamine (n-C18:0) + H+ + Octadecanoate (n-C18:0) | periplasm | - | - | -
Lysophospholipase L1 (2-acylglycerophosphoethanolamine, n-C18:0) (periplasm) | 1-Acyl-sn-glycero-3-phosphoethanolamine (n-C18:0) + H2O -> Sn-Glycero-3-phosphoethanolamine + H+ + Octadecanoate (n-C18:0) | periplasm | - | WP_070074016.1 | -
Phospholipase A2 (phosphatidylethanolamine, n-C18:1) (periplasm) | H2O + Phosphatidylethanolamine (dioctadec-11-enoyl, n-C18:1) -> 1-Acyl-sn-glycero-3-phosphoethanolamine (n-C18:1) + H+ + Octadecenoate (n-C18:1) | periplasm | - | - | -
Lysophospholipase L1 (2-acylglycerophosphoethanolamine, n-C18:1) (periplasm) | 1-Acyl-sn-glycero-3-phosphoethanolamine (n-C18:1) + H2O -> Sn-Glycero-3-phosphoethanolamine + H+ + Octadecenoate (n-C18:1) | periplasm | - | WP_070074016.1 | -

Subsystem: Glycerophospholipid metabolism